UDP-N-acetyl-alpha-D-glucosamine biosynthesis in Phascolarctobacterium succinatutens YIT 12067

Class: Nucleotide-sugar biosynthesis. Proteins placed by automatic annotation (unreviewed entries).

Sub-pathway: UDP-N-acetyl-alpha-D-glucosamine from N-acetyl-alpha-D-glucosamine 1-phosphate
Step 1 of 1: UDP-N-acetylglucosamine diphosphorylase (EC 2.7.7.23); glucosamine-1-phosphate N-acetyltransferase (EC 2.3.1.157). Genes: glmU (HMPREF9443_00550, E8LCI1)
  N-acetyl-alpha-D-glucosamine 1-phosphate + UTP + H(+) = UDP-N-acetyl-alpha-D-glucosamine + diphosphate [RHEA:13509]
  alpha-D-glucosamine 1-phosphate + acetyl-CoA = N-acetyl-alpha-D-glucosamine 1-phosphate + CoA + H(+) [RHEA:13725]
